Glycerophospholipid metabolism in Flavobacterium enshiense DK69
Subsystem of EMBL GEMs Flavobacterium enshiense DK69, a genome-scale metabolic model of Flavobacterium enshiense DK69. It holds 81 reactions and 10 genes.
The model file names no subsystems; reactions are grouped by the subsystem or pathway that their identifiers have in BiGG, VMH, KEGG or MetaCyc, so a group may be only a fragment of its pathway.

1. 2-acyl-glycerophospho-ethanolamine acyltransferase (n-C16:1)
   2-Acyl-sn-glycero-3-phosphoethanolamine (n-C16:1) + ATP + Hexadecenoate (n-C16:1) → AMP + Phosphatidylethanolamine (dihexadec-9enoyl, n-C16:1) + Diphosphate  (cytosol)

2. 2-acyl-glycerophospho-glycerol acyltransferase (n-C16:0)
   2-Acyl-sn-glycero-3-phosphoglycerol (n-C16:0) + ATP + Hexadecanoate (n-C16:0) → AMP + Phosphatidylglycerol (dihexadecanoyl, n-C16:0) + Diphosphate  (cytosol)

3. Diacylglycerol kinase (n-C14:0)
   1,2-Diacyl-sn-glycerol (ditetradecanoyl, n-C14:0) + ATP → ADP + H+ + 1,2-ditetradecanoyl-sn-glycerol 3-phosphate  (cytosol)

4. CDP-diacylglycerol synthetase (n-C14:0), EC 2.7.7.41
   CTP + H+ + 1,2-ditetradecanoyl-sn-glycerol 3-phosphate → CDP-1,2-ditetradecanoylglycerol + Diphosphate  (cytosol)
   Genes: WP_023572077.1 or WP_051385118.1

5. Phosphatidylglycerol synthase (n-C14:0)
   CDP-1,2-ditetradecanoylglycerol + Glycerol 3-phosphate → CMP + H+ + Phosphatidylglycerophosphate (ditetradecanoyl, n-C14:0)  (cytosol)

6. Phosphatidylglycerol phosphate phosphatase (n-C14:0)
   H2O + Phosphatidylglycerophosphate (ditetradecanoyl, n-C14:0) → Phosphatidylglycerol (ditetradecanoyl, n-C14:0) + Phosphate  (cytosol)

7. Phosphatidylserine syntase (n-C14:0)
   CDP-1,2-ditetradecanoylglycerol + L-Serine → CMP + H+ + Phosphatidylserine (ditetradecanoyl, n-C14:0)  (cytosol)
   Genes: WP_023574140.1

8. Phosphatidylserine decarboxylase (n-C14:0)
   H+ + Phosphatidylserine (ditetradecanoyl, n-C14:0) → CO2 + Phosphatidylethanolamine (ditetradecanoyl, n-C14:0)  (cytosol)
   Genes: WP_035630897.1

9. Diacylglycerol kinase (n-C14:1)
   1,2-Diacyl-sn-glycerol (ditetradec-7-enoyl, n-C14:1) + ATP → ADP + H+ + 1,2-ditetradec-7-enoyl-sn-glycerol 3-phosphate  (cytosol)

10. CDP-diacylglycerol synthetase (n-C14:1), EC 2.7.7.41
   CTP + H+ + 1,2-ditetradec-7-enoyl-sn-glycerol 3-phosphate → CDP-1,2-ditetradec-7-enoylglycerol + Diphosphate  (cytosol)
   Genes: WP_023572077.1

11. Phosphatidylglycerol synthase (n-C14:1)
   CDP-1,2-ditetradec-7-enoylglycerol + Glycerol 3-phosphate → CMP + H+ + Phosphatidylglycerophosphate (ditetradec-7-enoyl, n-C14:1)  (cytosol)

12. Phosphatidylglycerol phosphate phosphatase (n-C14:1)
   H2O + Phosphatidylglycerophosphate (ditetradec-7-enoyl, n-C14:1) → Phosphatidylglycerol (ditetradec-7-enoyl, n-C14:1) + Phosphate  (cytosol)

13. Phosphatidylserine syntase (n-C14:1)
   CDP-1,2-ditetradec-7-enoylglycerol + L-Serine → CMP + H+ + Phosphatidylserine (ditetradec-7-enoyl, n-C14:1)  (cytosol)
   Genes: WP_023574140.1

14. Phosphatidylserine decarboxylase (n-C14:1)
   H+ + Phosphatidylserine (ditetradec-7-enoyl, n-C14:1) → CO2 + Phosphatidylethanolamine (ditetradec-7-enoyl, n-C14:1)  (cytosol)
   Genes: WP_035630897.1

15. Diacylglycerol kinase (n-C16:1)
   1,2-Diacyl-sn-glycerol (dihexadec-9-enoyl, n-C16:1) + ATP → ADP + H+ + 1,2-dihexadec-9-enoyl-sn-glycerol 3-phosphate  (cytosol)

16. CDP-diacylglycerol synthetase (n-C16:1), EC 2.7.7.41
   CTP + H+ + 1,2-dihexadec-9-enoyl-sn-glycerol 3-phosphate → CDP-1,2-dihexadec-9-enoylglycerol + Diphosphate  (cytosol)
   Genes: WP_023572077.1 or WP_051385118.1

17. Phosphatidylglycerol synthase (n-C16:1), EC 2.7.8.5
   CDP-1,2-dihexadec-9-enoylglycerol + Glycerol 3-phosphate → CMP + H+ + Phosphatidylglycerophosphate (dihexadec-9-enoyl, n-C16:1)  (cytosol)

18. Phosphatidylglycerol phosphate phosphatase (n-C16:1), EC 3.1.3.27
   H2O + Phosphatidylglycerophosphate (dihexadec-9-enoyl, n-C16:1) → Phosphatidylglycerol (dihexadec-9-enoyl, n-C16:1) + Phosphate  (cytosol)

19. Phosphatidylserine syntase (n-C16:1), EC 2.7.8.8
   CDP-1,2-dihexadec-9-enoylglycerol + L-Serine → CMP + H+ + Phosphatidylserine (dihexadec-9-enoyl, n-C16:1)  (cytosol)
   Genes: WP_023574140.1

20. Phosphatidylserine decarboxylase (n-C16:1), EC 4.1.1.65
   H+ + Phosphatidylserine (dihexadec-9-enoyl, n-C16:1) → CO2 + Phosphatidylethanolamine (dihexadec-9enoyl, n-C16:1)  (cytosol)
   Genes: WP_035630897.1

21. Diacylglycerol kinase (n-C18:0)
   1,2-Diacyl-sn-glycerol (dioctadecanoyl, n-C18:0) + ATP → ADP + H+ + 1,2-dioctadecanoyl-sn-glycerol 3-phosphate  (cytosol)

22. CDP-diacylglycerol synthetase (n-C18:0), EC 2.7.7.41
   CTP + H+ + 1,2-dioctadecanoyl-sn-glycerol 3-phosphate → CDP-1,2-dioctadecanoylglycerol + Diphosphate  (cytosol)
   Genes: WP_023572077.1 or WP_051385118.1

23. Phosphatidylglycerol synthase (n-C18:0), EC 2.7.8.5
   CDP-1,2-dioctadecanoylglycerol + Glycerol 3-phosphate → CMP + H+ + Phosphatidylglycerophosphate (dioctadecanoyl, n-C18:0)  (cytosol)

24. Phosphatidylglycerol phosphate phosphatase (n-C18:0), EC 3.1.3.27
   H2O + Phosphatidylglycerophosphate (dioctadecanoyl, n-C18:0) → Phosphatidylglycerol (dioctadecanoyl, n-C18:0) + Phosphate  (cytosol)

25. Phosphatidylserine syntase (n-C18:0), EC 2.7.8.8
   CDP-1,2-dioctadecanoylglycerol + L-Serine → CMP + H+ + Phosphatidylserine (dioctadecanoyl, n-C18:0)  (cytosol)
   Genes: WP_023574140.1

26. Phosphatidylserine decarboxylase (n-C18:0), EC 4.1.1.65
   H+ + Phosphatidylserine (dioctadecanoyl, n-C18:0) → CO2 + Phosphatidylethanolamine (dioctadecanoyl, n-C18:0)  (cytosol)
   Genes: WP_035630897.1

27. Diacylglycerol kinase (n-C18:1)
   1,2-Diacyl-sn-glycerol (dioctadec-11-enoyl, n-C18:1) + ATP → ADP + H+ + 1,2-dioctadec-11-enoyl-sn-glycerol 3-phosphate  (cytosol)

28. CDP-diacylglycerol synthetase (n-C18:1), EC 2.7.7.41
   CTP + H+ + 1,2-dioctadec-11-enoyl-sn-glycerol 3-phosphate → CDP-1,2-dioctadec-11-enoylglycerol + Diphosphate  (cytosol)
   Genes: WP_023572077.1 or WP_051385118.1

29. Phosphatidylglycerol synthase (n-C18:1), EC 2.7.8.5
   CDP-1,2-dioctadec-11-enoylglycerol + Glycerol 3-phosphate → CMP + H+ + Phosphatidylglycerophosphate (dioctadec-11-enoyl, n-C18:1)  (cytosol)

30. Phosphatidylglycerol phosphate phosphatase (n-C18:1), EC 3.1.3.27
   H2O + Phosphatidylglycerophosphate (dioctadec-11-enoyl, n-C18:1) → Phosphatidylglycerol (dioctadec-11-enoyl, n-C18:1) + Phosphate  (cytosol)

31. Phosphatidylserine syntase (n-C18:1), EC 2.7.8.8
   CDP-1,2-dioctadec-11-enoylglycerol + L-Serine → CMP + H+ + Phosphatidylserine (dioctadec-11-enoyl, n-C18:1)  (cytosol)
   Genes: WP_023574140.1

32. Phosphatidylserine decarboxylase (n-C18:1), EC 4.1.1.65
   H+ + Phosphatidylserine (dioctadec-11-enoyl, n-C18:1) → CO2 + Phosphatidylethanolamine (dioctadec-11-enoyl, n-C18:1)  (cytosol)
   Genes: WP_035630897.1

33. Lysophospholipase L2 (2-acylglycerophosphoethanolamine, n-C14:1)
   2-Acyl-sn-glycero-3-phosphoethanolamine (n-C14:1) + H2O → Sn-Glycero-3-phosphoethanolamine + H+ + Tetradecenoate (n-C14:1)  (cytosol)

34. Glycerophosphodiester phosphodiesterase (Glycerophosphoethanolamine), EC 3.1.4.46
   Sn-Glycero-3-phosphoethanolamine + H2O → Ethanolamine + Glycerol 3-phosphate + H+  (cytosol)
   Genes: WP_023573004.1

35. Glycerol-3-phosphate acyltransferase (C12:0), EC 2.3.1.15
   Dodecanoyl-ACP (n-C12:0ACP) + Glycerol 3-phosphate → 1-dodecanoyl-sn-glycerol 3-phosphate + Acyl carrier protein  (cytosol)

36. 1-tetradecanoyl-sn-glycerol 3-phosphate O-acyltransferase (n-C12:0), EC 2.3.1.51
   1-dodecanoyl-sn-glycerol 3-phosphate + Dodecanoyl-ACP (n-C12:0ACP) → Acyl carrier protein + 1,2-didodecanoyl-sn-glycerol 3-phosphate  (cytosol)
   Genes: WP_023572753.1 or WP_023573208.1 or WP_035630655.1

37. CDP-diacylglycerol synthetase (n-C12:0), EC 2.7.7.41
   CTP + H+ + 1,2-didodecanoyl-sn-glycerol 3-phosphate → CDP-1,2-didodecanoylglycerol + Diphosphate  (cytosol)
   Genes: WP_023572077.1 or WP_051385118.1

38. Phosphatidylserine syntase (n-C12:0), EC 2.7.8.8
   CDP-1,2-didodecanoylglycerol + L-Serine → CMP + H+ + Phosphatidylserine (didodecanoyl, n-C12:0)  (cytosol)
   Genes: WP_023574140.1

39. Phosphatidylserine decarboxylase (n-C12:0), EC 4.1.1.65
   H+ + Phosphatidylserine (didodecanoyl, n-C12:0) → CO2 + Phosphatidylethanolamine (didodecanoyl, n-C12:0)  (cytosol)
   Genes: WP_035630897.1

40. Glycerol-3-phosphate acyltransferase (C14:0), EC 2.3.1.15
   Glycerol 3-phosphate + Myristoyl-ACP (n-C14:0ACP) → 1-tetradecanoyl-sn-glycerol 3-phosphate + Acyl carrier protein  (cytosol)

41. 1-tetradecanoyl-sn-glycerol 3-phosphate O-acyltransferase (n-C14:0), EC 2.3.1.51
   1-tetradecanoyl-sn-glycerol 3-phosphate + Myristoyl-ACP (n-C14:0ACP) → Acyl carrier protein + 1,2-ditetradecanoyl-sn-glycerol 3-phosphate  (cytosol)
   Genes: WP_023572753.1 or WP_023573208.1 or WP_035630655.1

42. Glycerol-3-phosphate acyltransferase (C14:1), EC 2.3.1.15
   Glycerol 3-phosphate + Cis-tetradec-7-enoyl-[acyl-carrier protein] (n-C14:1) → 1-tetradec-7-enoyl-sn-glycerol 3-phosphate + Acyl carrier protein  (cytosol)

43. 1-tetradec-7-enoyl-sn-glycerol 3-phosphate O-acyltransferase (n-C14:1), EC 2.3.1.51
   1-tetradec-7-enoyl-sn-glycerol 3-phosphate + Cis-tetradec-7-enoyl-[acyl-carrier protein] (n-C14:1) → Acyl carrier protein + 1,2-ditetradec-7-enoyl-sn-glycerol 3-phosphate  (cytosol)
   Genes: WP_023573208.1 or WP_035630655.1

44. Glycerol-3-phosphate acyltransferase (C16:0), EC 2.3.1.15
   Glycerol 3-phosphate + Palmitoyl-ACP (n-C16:0ACP) → 1-hexadecanoyl-sn-glycerol 3-phosphate + Acyl carrier protein  (cytosol)

45. 1-hexadecanoyl-sn-glycerol 3-phosphate O-acyltransferase (n-C16:0), EC 2.3.1.51
   1-hexadecanoyl-sn-glycerol 3-phosphate + Palmitoyl-ACP (n-C16:0ACP) → Acyl carrier protein + 1,2-dihexadecanoyl-sn-glycerol 3-phosphate  (cytosol)
   Genes: WP_023572753.1 or WP_023573208.1 or WP_035630655.1

46. CDP-diacylglycerol synthetase (n-C16:0), EC 2.7.7.41
   CTP + H+ + 1,2-dihexadecanoyl-sn-glycerol 3-phosphate → CDP-1,2-dihexadecanoylglycerol + Diphosphate  (cytosol)
   Genes: WP_023572077.1 or WP_051385118.1

47. Phosphatidylserine syntase (n-C16:0), EC 2.7.8.8
   CDP-1,2-dihexadecanoylglycerol + L-Serine → CMP + H+ + Phosphatidylserine (dihexadecanoyl, n-C16:0)  (cytosol)
   Genes: WP_023574140.1

48. Phosphatidylserine decarboxylase (n-C16:0), EC 4.1.1.65
   H+ + Phosphatidylserine (dihexadecanoyl, n-C16:0) → CO2 + Phosphatidylethanolamine (dihexadecanoyl, n-C16:0)  (cytosol)
   Genes: WP_035630897.1

49. Glycerol-3-phosphate acyltransferase (C18:0), EC 2.3.1.15
   Glycerol 3-phosphate + Octadecanoyl-ACP (n-C18:0ACP) → 1-octadecanoyl-sn-glycerol 3-phosphate + Acyl carrier protein  (cytosol)

50. 1-octadecanoyl-sn-glycerol 3-phosphate O-acyltransferase (n-C18:0), EC 2.3.1.51
   1-octadecanoyl-sn-glycerol 3-phosphate + Octadecanoyl-ACP (n-C18:0ACP) → Acyl carrier protein + 1,2-dioctadecanoyl-sn-glycerol 3-phosphate  (cytosol)
   Genes: WP_023572753.1 or WP_023573208.1 or WP_035630655.1

51. Glycerol-3-phosphate acyltransferase (C18:1), EC 2.3.1.15
   Glycerol 3-phosphate + Cis-octadec-11-enoyl-[acyl-carrier protein] (n-C18:1) → 1-octadec-11-enoyl-sn-glycerol 3-phosphate + Acyl carrier protein  (cytosol)

52. 1-octadec-7-enoyl-sn-glycerol 3-phosphate O-acyltransferase (n-C18:1), EC 2.3.1.51
   1-octadec-11-enoyl-sn-glycerol 3-phosphate + Cis-octadec-11-enoyl-[acyl-carrier protein] (n-C18:1) → Acyl carrier protein + 1,2-dioctadec-11-enoyl-sn-glycerol 3-phosphate  (cytosol)
   Genes: WP_023572753.1 or WP_023573208.1 or WP_035630655.1

53. Glycerol-3-phosphate dehydrogenase (NAD), EC 1.1.1.94
   Glycerol 3-phosphate + Nicotinamide adenine dinucleotide ⇌ Dihydroxyacetone phosphate + H+ + Nicotinamide adenine dinucleotide - reduced  (cytosol)
   Genes: WP_023573069.1

54. Phospholipase A1 (phosphatidylethanolamine, n-C14:1) (periplasm)
   H2O + Phosphatidylethanolamine (ditetradec-7-enoyl, n-C14:1) → 2-Acyl-sn-glycero-3-phosphoethanolamine (n-C14:1) + H+ + Tetradecenoate (n-C14:1)  (periplasm)

55. Phospholipase A1 (phosphatidylethanolamine, n-C16:1) (periplasm)
   H2O + Phosphatidylethanolamine (dihexadec-9enoyl, n-C16:1) → 2-Acyl-sn-glycero-3-phosphoethanolamine (n-C16:1) + H+ + Hexadecenoate (n-C16:1)  (periplasm)

56. Phospholipase A1 (phosphatidylglycerol, n-C16:0) (periplasm)
   H2O + Phosphatidylglycerol (dihexadecanoyl, n-C16:0) → 2-Acyl-sn-glycero-3-phosphoglycerol (n-C16:0) + H+ + Hexadecanoate (n-C16:0)  (periplasm)

57. Phospholipase A2 (phosphatidylethanolamine, n-C12:0) (periplasm)
   H2O + Phosphatidylethanolamine (didodecanoyl, n-C12:0) → 1-Acyl-sn-glycero-3-phosphoethanolamine (n-C12:0) + Dodecanoate (n-C12:0) + H+  (periplasm)

58. Lysophospholipase L1 (2-acylglycerophosphoethanolamine, n-C12:0) (periplasm)
   1-Acyl-sn-glycero-3-phosphoethanolamine (n-C12:0) + H2O → Dodecanoate (n-C12:0) + Sn-Glycero-3-phosphoethanolamine + H+  (periplasm)

59. Phospholipase A2 (phosphatidylethanolamine, n-C14:0) (periplasm)
   H2O + Phosphatidylethanolamine (ditetradecanoyl, n-C14:0) → 1-Acyl-sn-glycero-3-phosphoethanolamine (n-C14:0) + H+ + Tetradecanoate (n-C14:0)  (periplasm)

60. Lysophospholipase L1 (2-acylglycerophosphoethanolamine, n-C14:0) (periplasm)
   1-Acyl-sn-glycero-3-phosphoethanolamine (n-C14:0) + H2O → Sn-Glycero-3-phosphoethanolamine + H+ + Tetradecanoate (n-C14:0)  (periplasm)

61. Phospholipase A2 (phosphatidylethanolamine, n-C16:0) (periplasm)
   H2O + Phosphatidylethanolamine (dihexadecanoyl, n-C16:0) → 1-Acyl-sn-glycero-3-phosphoethanolamine (n-C16:0) + H+ + Hexadecanoate (n-C16:0)  (periplasm)

62. Lysophospholipase L1 (2-acylglycerophosphoethanolamine, n-C16:0) (periplasm)
   1-Acyl-sn-glycero-3-phosphoethanolamine (n-C16:0) + H2O → Sn-Glycero-3-phosphoethanolamine + H+ + Hexadecanoate (n-C16:0)  (periplasm)

63. Phospholipase A2 (phosphatidylethanolamine, n-C18:0) (periplasm)
   H2O + Phosphatidylethanolamine (dioctadecanoyl, n-C18:0) → 1-Acyl-sn-glycero-3-phosphoethanolamine (n-C18:0) + H+ + Octadecanoate (n-C18:0)  (periplasm)

64. Lysophospholipase L1 (2-acylglycerophosphoethanolamine, n-C18:0) (periplasm)
   1-Acyl-sn-glycero-3-phosphoethanolamine (n-C18:0) + H2O → Sn-Glycero-3-phosphoethanolamine + H+ + Octadecanoate (n-C18:0)  (periplasm)

65. Cardiolipin hydrolase (periplasm, n-C14:0)
   Cardiolipin (tetratetradecanoyl, n-C14:0) + H2O → H+ + 1,2-ditetradecanoyl-sn-glycerol 3-phosphate + Phosphatidylglycerol (ditetradecanoyl, n-C14:0)  (periplasm)

66. Phosphatidate phosphatase (periplasmic, n-C14:0)
   H2O + 1,2-ditetradecanoyl-sn-glycerol 3-phosphate → 1,2-Diacyl-sn-glycerol (ditetradecanoyl, n-C14:0) + Phosphate  (periplasm)

67. Cardiolipin synthase (periplasmic, n-C14:0)
   2 Phosphatidylglycerol (ditetradecanoyl, n-C14:0) ⇌ Cardiolipin (tetratetradecanoyl, n-C14:0) + Glycerol  (periplasm)
   Genes: WP_023573348.1

68. Cardiolipin synthase (periplasmic, n-C14:1)
   2 Phosphatidylglycerol (ditetradec-7-enoyl, n-C14:1) ⇌ Cardiolipin (tetratetradec-7-enoyl, n-C14:1) + Glycerol  (periplasm)
   Genes: WP_023573348.1

69. Cardiolipin hydrolase (periplasm, n-C14:1)
   Cardiolipin (tetratetradec-7-enoyl, n-C14:1) + H2O → H+ + 1,2-ditetradec-7-enoyl-sn-glycerol 3-phosphate + Phosphatidylglycerol (ditetradec-7-enoyl, n-C14:1)  (periplasm)

70. Phosphatidate phosphatase (periplasmic, n-C14:1)
   H2O + 1,2-ditetradec-7-enoyl-sn-glycerol 3-phosphate → 1,2-Diacyl-sn-glycerol (ditetradec-7-enoyl, n-C14:1) + Phosphate  (periplasm)

71. Cardiolipin synthase (periplasmic, n-C16:1)
   2 Phosphatidylglycerol (dihexadec-9-enoyl, n-C16:1) ⇌ Cardiolipin (tetrahexadec-9-enoyl, n-C16:1) + Glycerol  (periplasm)
   Genes: WP_023573348.1

72. Cardiolipin hydrolase (periplasm, n-C16:1)
   Cardiolipin (tetrahexadec-9-enoyl, n-C16:1) + H2O → H+ + 1,2-dihexadec-9-enoyl-sn-glycerol 3-phosphate + Phosphatidylglycerol (dihexadec-9-enoyl, n-C16:1)  (periplasm)

73. Phosphatidate phosphatase (periplasmic, n-C16:1)
   H2O + 1,2-dihexadec-9-enoyl-sn-glycerol 3-phosphate → 1,2-Diacyl-sn-glycerol (dihexadec-9-enoyl, n-C16:1) + Phosphate  (periplasm)

74. Cardiolipin synthase (periplasmic, n-C18:0)
   2 Phosphatidylglycerol (dioctadecanoyl, n-C18:0) ⇌ Cardiolipin (tetraoctadecanoyl, n-C18:0) + Glycerol  (periplasm)
   Genes: WP_023573348.1

75. Cardiolipin hydrolase (periplasm, n-C18:0)
   Cardiolipin (tetraoctadecanoyl, n-C18:0) + H2O → H+ + 1,2-dioctadecanoyl-sn-glycerol 3-phosphate + Phosphatidylglycerol (dioctadecanoyl, n-C18:0)  (periplasm)

76. Phosphatidate phosphatase (periplasmic, n-C18:0)
   H2O + 1,2-dioctadecanoyl-sn-glycerol 3-phosphate → 1,2-Diacyl-sn-glycerol (dioctadecanoyl, n-C18:0) + Phosphate  (periplasm)

77. Cardiolipin synthase (periplasmic, n-C18:1)
   2 Phosphatidylglycerol (dioctadec-11-enoyl, n-C18:1) ⇌ Cardiolipin (tetraoctadec-11-enoyl, n-C18:1) + Glycerol  (periplasm)
   Genes: WP_023573348.1

78. Cardiolipin hydrolase (periplasm, n-C18:1)
   Cardiolipin (tetraoctadec-11-enoyl, n-C18:1) + H2O → H+ + 1,2-dioctadec-11-enoyl-sn-glycerol 3-phosphate + Phosphatidylglycerol (dioctadec-11-enoyl, n-C18:1)  (periplasm)

79. Phosphatidate phosphatase (periplasmic, n-C18:1)
   H2O + 1,2-dioctadec-11-enoyl-sn-glycerol 3-phosphate → 1,2-Diacyl-sn-glycerol (dioctadec-11-enoyl, n-C18:1) + Phosphate  (periplasm)

80. Phospholipase A2 (phosphatidate, n-C18:1) (periplasm)
   H2O + 1,2-dioctadec-11-enoyl-sn-glycerol 3-phosphate → 1-octadec-11-enoyl-sn-glycerol 3-phosphate + H+ + Octadecenoate (n-C18:1)  (periplasm)

81. Lysophospholipase L1 (2-acylglycerophosphotidate, n-C18:1) (periplasm)
   1-octadec-11-enoyl-sn-glycerol 3-phosphate + H2O → Glycerol 3-phosphate + H+ + Octadecenoate (n-C18:1)  (periplasm)